A KEGG organism pathway
Organism: Micropterus salmoides (largemouth bass) (Eukaryotes > Animals > Fishes > other Teleostei)
Projected from a reference pathway through KEGG orthologs, so not all of it need apply to this organism.

[Interactions and regulation (reference wiring, genes placed by orthology)]
* lamc3 group (lamc3, lamb4, lama2, lama5, lama4, lamb1a, lamb1b, lamb2l, lamb2, lamc1, lamc2, 119888490 [LAMA1_2], 119884657 [LAMA3_5], 119887244 [LAMA3_5], 119902074 [LAMA3_5], 119885778 [LAMB3]) activates the complex of 119901714 [ITGB1]/119906664 [ITGB1] + itga3b/119896009 [ITGA3].
* 119884491 [VCAM1] group (119884491 [VCAM1], 119888645 [VCAM1], 119892100 [VCAM1], 119892251 [VCAM1]) activates the complex of itga9 + 119901714 [ITGB1]/119906664 [ITGB1].
* fn1b/fn1a activates the complex of 119901714 [ITGB1]/119906664 [ITGB1] + itga5.
* fn1b/fn1a activates the complex of itgav/119918606 [ITGAV] + 119901714 [ITGB1]/119906664 [ITGB1].
* col1a1a group (col1a1a, col1a2, col1a1b, col2a1b, col2a1a, col4a4, col4a3, col4a5, col4a6, col6a2, col6a1, col6a3, col9a1a, col9a3, col9a2, col9a1b, 119902144 [COL4A], 119902146 [COL4A], 119903684 [COL4A], 119904231 [COL4A], 119898157 [COL6A], 119898159 [COL6A], 119898160 [COL6A], 119903447 [COL6A], 119904002 [COL6A], 119906861 [COL9A]) activates the complex of 119901714 [ITGB1]/119906664 [ITGB1] + itga1.
* lamc3 group activates the complex of 119901714 [ITGB1]/119906664 [ITGB1] + itga1.
* col1a1a group activates the complex of 119892304 [ITGA2] + 119901714 [ITGB1]/119906664 [ITGB1].
* lamc3 group activates the complex of 119892304 [ITGA2] + 119901714 [ITGB1]/119906664 [ITGB1].
* chad activates the complex of 119892304 [ITGA2] + 119901714 [ITGB1]/119906664 [ITGB1].
* reln activates the complex of 119901714 [ITGB1]/119906664 [ITGB1] + itga3b/119896009 [ITGA3].
* thbs4b group (thbs4b, thbs2a, thbs1b, 119881877 [THBS2S], 119884601 [THBS2S], 119891164 [THBS2S], 119898227 [THBS2S], 119900527 [THBS2S], 119915927 [THBS2S], 119910151 [THBS1]) activates the complex of 119901714 [ITGB1]/119906664 [ITGB1] + itga3b/119896009 [ITGA3].
* lamc3 group activates the complex of 119901714 [ITGB1]/119906664 [ITGB1] + itga6a/119889398 [ITGA6]/119902203 [ITGA6].
* tnc group (tnc, tnxba, tnr, tnn, zmp:0000000846, 119907597 [TN], 119912223 [TN]) activates the complex of itga9 + 119901714 [ITGB1]/119906664 [ITGB1].
* 119884491 [VCAM1] group activates the complex of 119901714 [ITGB1]/119906664 [ITGB1] + itga4.
* 119887213 [C3] group (119887213 [C3], 119887216 [C3], 119887225 [C3], 119899478 [C3], 119899479 [C3]) activates the complex of 119915938 [ITGAM] + itgb2/119910783 [ITGB2].
* fga/fgb activates the complex of 119915938 [ITGAM] + itgb2/119910783 [ITGB2].
* fn1b/fn1a activates the complex of itga8 + 119901714 [ITGB1]/119906664 [ITGB1].
* vtna/vtnb activates the complex of itga8 + 119901714 [ITGB1]/119906664 [ITGB1].
* tnc group activates the complex of itga8 + 119901714 [ITGB1]/119906664 [ITGB1].
* fbn1 activates the complex of 119901714 [ITGB1]/119906664 [ITGB1] + itga5.
* thbs4b group activates the complex of 119901714 [ITGB1]/119906664 [ITGB1] + itga5.
* vtna/vtnb activates the complex of itgav/119918606 [ITGAV] + 119901714 [ITGB1]/119906664 [ITGB1].
* vtna/vtnb activates the complex of itgav/119918606 [ITGAV] + 119892793 [ITGB3]/119916149 [ITGB3].
* fn1b/fn1a activates the complex of itgav/119918606 [ITGAV] + 119892793 [ITGB3]/119916149 [ITGB3].
* vwf activates the complex of itgav/119918606 [ITGAV] + 119892793 [ITGB3]/119916149 [ITGB3].
* col1a1a group activates the complex of itga10 + 119901714 [ITGB1]/119906664 [ITGB1].
* col1a1a group activates the complex of itga11a/itga11b + 119901714 [ITGB1]/119906664 [ITGB1].
* lamc3 group activates the complex of 119901714 [ITGB1]/119906664 [ITGB1] + itga7.
* lamc3 group activates the complex of itga6a/119889398 [ITGA6]/119902203 [ITGA6] + 119894705 [ITGB4]/119915730 [ITGB4].
* fn1b/fn1a activates itga4.
* fn1b/fn1a activates the complex of 119901714 [ITGB1]/119906664 [ITGB1] + itga4.
* thbs4b group activates the complex of 119901714 [ITGB1]/119906664 [ITGB1] + itga4.
* 119884491 [VCAM1] group activates itga4.
* 119887213 [C3] group activates itgb2/119910783 [ITGB2].
* fga/fgb activates itgb2/119910783 [ITGB2].
* 119884491 [VCAM1] group activates itgb2/119910783 [ITGB2].
* fga/fgb activates itgb2/119910783 [ITGB2].
* The complex of 119898931 [NPNT] + frem2b group (frem2b, frem2a, frem1b, frem1a) + fras1/119884098 [FRAS1]/119887354 [FRAS1] activates the complex of itga8 + 119901714 [ITGB1]/119906664 [ITGB1].
* fn1b/fn1a activates the complex of itga2b + 119892793 [ITGB3]/119916149 [ITGB3].
* vwf activates the complex of itga2b + 119892793 [ITGB3]/119916149 [ITGB3].
* thbs4b group activates the complex of itga2b + 119892793 [ITGB3]/119916149 [ITGB3].
* fga/fgb activates the complex of itga2b + 119892793 [ITGB3]/119916149 [ITGB3].
* thbs4b group activates the complex of itgav/119918606 [ITGAV] + 119892793 [ITGB3]/119916149 [ITGB3].
* vtna/vtnb activates the complex of itgav/119918606 [ITGAV] + itgb5.
* fga/fgb activates the complex of itgav/119918606 [ITGAV] + 119892793 [ITGB3]/119916149 [ITGB3].
* tgfb1a activates the complex of itgav/119918606 [ITGAV] + itgb5.
* fn1b/fn1a activates itgb2/119910783 [ITGB2].
* vtna/vtnb activates the complex of itga2b + 119892793 [ITGB3]/119916149 [ITGB3].
* fn1b/fn1a activates the complex of itgb6 + itgav/119918606 [ITGAV].
* tnc group activates the complex of itgb6 + itgav/119918606 [ITGAV].
* fn1b/fn1a activates the complex of itgb8 + itgav/119918606 [ITGAV].
* tgfb1a activates the complex of itgb6 + itgav/119918606 [ITGAV].
* tgfb1a activates the complex of itgb8 + itgav/119918606 [ITGAV].
* chad group (lamc3, chad, col1a1a, col1a2, col1a1b, col2a1b, col2a1a, col4a4, col4a3, col4a5, col4a6, col6a2, col6a1, col6a3, col9a1a, col9a3, col9a2, col9a1b, thbs4b, thbs2a, frem2b, frem2a, frem1b, frem1a, fbn1, fga, fgb, lamb4, fn1b, fn1a, lama2, tnc, tnxba, tnr, tnn, zmp:0000000846, lama5, lama4, lamb1a, lamb1b, lamb2l, lamb2, lamc1, lamc2, reln, tgfb1a, thbs1b, vtna, vtnb, vwf, fras1, 119902144 [COL4A], 119902146 [COL4A], 119903684 [COL4A], 119904231 [COL4A], 119898157 [COL6A], 119898159 [COL6A], 119898160 [COL6A], 119903447 [COL6A], 119904002 [COL6A], 119906861 [COL9A], 119881877 [THBS2S], 119884601 [THBS2S], 119891164 [THBS2S], 119898227 [THBS2S], 119900527 [THBS2S], 119915927 [THBS2S], 119898931 [NPNT], 119888490 [LAMA1_2], 119907597 [TN], 119912223 [TN], 119884657 [LAMA3_5], 119887244 [LAMA3_5], 119902074 [LAMA3_5], 119885778 [LAMB3], 119910151 [THBS1], 119887213 [C3], 119887216 [C3], 119887225 [C3], 119899478 [C3], 119899479 [C3], 119884491 [VCAM1], 119888645 [VCAM1], 119892100 [VCAM1], 119892251 [VCAM1], 119884098 [FRAS1], 119887354 [FRAS1], 119905872 [CDH1], 119905873 [CDH1], 119917376 [CDH1]) activates the complex of itgb2 group (itgb2, itgb5, itgb6, itgb8, 119901714 [ITGB1], 119906664 [ITGB1], 119910783 [ITGB2], 119892793 [ITGB3], 119916149 [ITGB3], 119894705 [ITGB4], 119915730 [ITGB4]) + itga11a group (itga11a, itga11b, itga6a, itga1, itga2b, itga3b, itga4, itga5, itga7, itga9, zmp:0000001082, itgav, itga10, itga8, 119889398 [ITGA6], 119902203 [ITGA6], 119892304 [ITGA2], 119896009 [ITGA3], 119899876 [ITGAL], 119915938 [ITGAM], 119918606 [ITGAV]).
* The complex of itgb2 group + itga11a group activates flna/flnba, tln2a/tln2b/tln1, 119915675 [VCL]/119917713 [VCL], actn4/actn1, fermt2/fermt1/fermt3b, the complex of parvg/parvb/parvaa + lims2/119890337 [LIMS1_2] + ilk/119882724 [ILK], ptk2aa/119897851 [PTK2] and src/119886292 [SRC].
* 119915675 [VCL]/119917713 [VCL] activates actb2 group (actb2, 119881916 [ACTB_G1], 119891579 [ACTB_G1], 119891581 [ACTB_G1], 119891582 [ACTB_G1], 119891583 [ACTB_G1], 119891830 [ACTB_G1], 119892335 [ACTB_G1], 119898717 [ACTB_G1], 119898722 [ACTB_G1]).
* tln2a/tln2b/tln1 activates actb2 group.
* flna/flnba activates actb2 group.
* The complex of parvg/parvb/parvaa + lims2/119890337 [LIMS1_2] + ilk/119882724 [ILK] activates actb2 group and arhgef6.
* arhgef6 activates rac1b group (rac1b, rac2, rac3b, 119915421 [RAC1]) and cdc42l group (cdc42l, 119885487 [CDC42], 119905238 [CDC42], 119907070 [CDC42]).
* cdc42l group indirectly activates actb2 group.
* rac1b group indirectly activates actb2 group.
* actn4/actn1 activates actb2 group.
* src/119886292 [SRC] activates pik3r3b group (pik3r3b, pik3r2, pik3r1, pik3cb, pik3cd, 119891547 [PIK3R1_2_3], 119900503 [PIK3R1_2_3], 119902368 [PIK3R1_2_3], 119900335 [PIK3CA_B_D], 119902325 [PIK3CA_B_D], zgc:158659).
* pik3r3b group indirectly activates akt2 group (akt2, akt3b, akt1, akt3a, 119895081 [AKT], 119896812 [AKT]).
* akt2 group activates 119905919 [MTOR] by phosphorylation.
* ptk2aa/119897851 [PTK2] activates pik3r3b group.
* ilk/119882724 [ILK] inhibits gsk3ba by phosphorylation.
* ilk/119882724 [ILK] activates akt2 group by phosphorylation.
* gsk3ba inhibits ctnnb1/119907019 [CTNNB1] by phosphorylation.
* ctnnb1/119907019 [CTNNB1] indirectly activates ccnd1 group (ccnd1, ccnd2a, ccndx, ccnd2b, ccnd3, 119894289 [CCND1]).
* egf group (egf, vegfd, vegfc, hgfb, hgfa, igf1, pdgfab, pdgfba, pgfb, pdgfd, pdgfc, vegfba, vegfaa, vegfab, 119904020 [VEGFC_D], 119905971 [IGF1], 119898647 [PDGFA], 119908452 [PGF], 119884033 [VEGFA]) activates egfra group (egfra, erbb2, kdrl, flt1, flt4, igf1rb, igf1ra, kdr, met, pdgfra, pdgfrb, 119913984 [EGFR], 119888532 [FLT4], 119895825 [PDGFRB], 119918588 [PDGFRB]).
* egfra group binds 119904281 [NCK2].
* 119904281 [NCK2] binds lims2/119890337 [LIMS1_2].

[Genes]
* pik3cb (119883088): phosphatidylinositol 4,5-bisphosphate 3-kinase catalytic subunit beta isoform [K00922; EC 2.7.1.153]
* 119900335: phosphatidylinositol 4,5-bisphosphate 3-kinase catalytic subunit alpha isoform-like isoform X1 [K00922; EC 2.7.1.153]
* 119902325: phosphatidylinositol 4,5-bisphosphate 3-kinase catalytic subunit alpha isoform [K00922; EC 2.7.1.153]
* pik3cd (119905617): phosphatidylinositol 4,5-bisphosphate 3-kinase catalytic subunit delta isoform [K00922; EC 2.7.1.153]
* zgc:158659 (119912407): phosphatidylinositol 4,5-bisphosphate 3-kinase catalytic subunit alpha isoform [K00922; EC 2.7.1.153]
* ctnnb1 (119897939): catenin beta 1 [K02105]
* 119907019: catenin beta 1 [K02105]
* 119891547: phosphatidylinositol 3-kinase regulatory subunit alpha-like isoform X1 [K02649]
* pik3r3b (119900224): phosphoinositide-3-kinase, regulatory subunit 3b (gamma) isoform X1 [K02649]
* 119900503: phosphatidylinositol 3-kinase regulatory subunit beta-like [K02649]
* pik3r2 (119902234): phosphatidylinositol 3-kinase regulatory subunit beta isoform X1 [K02649]
* 119902368: phosphatidylinositol 3-kinase regulatory subunit gamma-like [K02649]
* pik3r1 (119914041): phosphatidylinositol 3-kinase regulatory subunit alpha isoform X1 [K02649]
* gsk3ba (119904210): glycogen synthase kinase-3 beta isoform X1 [K03083; EC 2.7.11.26]
* vwf (119893265): LOW QUALITY PROTEIN: von Willebrand factor [K03900]
* fga (119911818): fibrinogen alpha chain [K03903]
* fgb (119911819): fibrinogen beta chain [K03904]
* 119887213: complement C3-like [K03990]
* 119887216: complement C3-like [K03990]
* 119887225: complement C3-like [K03990]
* 119899478: complement C3-like [K03990]
* 119899479: complement C3-like [K03990]
* egf (119888559): pro-epidermal growth factor [K04357]
* pdgfab (119889692): platelet-derived growth factor alpha polypeptide b [K04359]
* 119898647: platelet-derived growth factor subunit A [K04359]
* egfra (119901961): epidermal growth factor receptor [K04361; EC 2.7.10.1]
* 119913984: melanoma receptor tyrosine-protein kinase-like [K04361; EC 2.7.10.1]
* pdgfra (119901064): platelet-derived growth factor receptor alpha [K04363; EC 2.7.10.1]
* rac1b (119889305): ras-related C3 botulinum toxin substrate 1b [K04392]
* 119915421: ras-related C3 botulinum toxin substrate 1 [K04392]
* 119885487: cell division control protein 42 homolog [K04393]
* cdc42l (119897425): cell division cycle 42, like [K04393]
* 119905238: cell division control protein 42 homolog isoform X1 [K04393]
* 119907070: cell division control protein 42 homolog [K04393]
* flna (119905764): filamin-A isoform X1 [K04437]
* akt2 (119882692): RAC-beta serine/threonine-protein kinase isoform X1 [K04456; EC 2.7.11.1]
* 119895081: RAC-beta serine/threonine-protein kinase-like [K04456; EC 2.7.11.1]
* 119896812: RAC-gamma serine/threonine-protein kinase-like [K04456; EC 2.7.11.1]
* akt3b (119898122): RAC-gamma serine/threonine-protein kinase [K04456; EC 2.7.11.1]
* akt1 (119910551): RAC-alpha serine/threonine-protein kinase [K04456; EC 2.7.11.1]
* akt3a (119916983): RAC-gamma serine/threonine-protein kinase isoform X1 [K04456; EC 2.7.11.1]
* ccnd1 (119890260): G1/S-specific cyclin-D1 [K04503]
* 119894289: G1/S-specific cyclin-D1 [K04503]
* 119881877: LOW QUALITY PROTEIN: thrombospondin-3a-like [K04659]
* 119884601: thrombospondin-4-B-like [K04659]
* 119891164: thrombospondin-4-B-like [K04659]
* 119898227: thrombospondin-3a-like [K04659]
* 119900527: cartilage oligomeric matrix protein [K04659]
* thbs4b (119914796): thrombospondin-4-B [K04659]
* 119915927: thrombospondin-2-like [K04659]
* thbs2a (119917225): thrombospondin-2 isoform X1 [K04659]
* erbb2 (119915537): receptor tyrosine-protein kinase erbB-2 isoform X1 [K05083; EC 2.7.10.1]
* igf1rb (119889848): insulin-like growth factor 1b receptor [K05087; EC 2.7.10.1]
* igf1ra (119894125): insulin-like growth factor 1a receptor [K05087; EC 2.7.10.1]
* pdgfrb (119888610): platelet-derived growth factor receptor beta [K05089; EC 2.7.10.1]
* 119895825: platelet-derived growth factor receptor beta-like [K05089; EC 2.7.10.1]
* 119918588: LOW QUALITY PROTEIN: platelet-derived growth factor receptor beta-like [K05089; EC 2.7.10.1]
* kdrl (119888301): vascular endothelial growth factor receptor kdr-like [K05096; EC 2.7.10.1]
* flt1 (119909684): vascular endothelial growth factor receptor 1 isoform X1 [K05096; EC 2.7.10.1]
* 119888532: vascular endothelial growth factor receptor 3-like [K05097; EC 2.7.10.1]
* flt4 (119889380): LOW QUALITY PROTEIN: vascular endothelial growth factor receptor 3 [K05097; EC 2.7.10.1]
* kdr (119901062): vascular endothelial growth factor receptor 2 isoform X1 [K05098; EC 2.7.10.1]
* met (119894195): hepatocyte growth factor receptor [K05099; EC 2.7.10.1]
* 119884033: vascular endothelial growth factor A [K05448]
* vegfba (119888221): vascular endothelial growth factor A [K05448]
* vegfaa (119896891): vascular endothelial growth factor A-A isoform X1 [K05448]
* vegfab (119908556): vascular endothelial growth factor Ab isoform X1 [K05448]
* vegfd (119890242): vascular endothelial growth factor D isoform X1 [K05449]
* vegfc (119899827): vascular endothelial growth factor C [K05449]
* 119904020: vascular endothelial growth factor C/D [K05449]
* pdgfd (119883119): platelet-derived growth factor D [K05450]
* pdgfc (119889019): platelet-derived growth factor C isoform X1 [K05450]
* 119905971: insulin-like growth factor 1 [K05459]
* igf1 (119917907): insulin-like growth factor I [K05459]
* hgfb (119893453): hepatocyte growth factor [K05460]
* hgfa (119918297): hepatocyte growth factor a isoform X1 [K05460]
* lamc1 (119902725): laminin subunit gamma-1 [K05635]
* lamb1a (119893965): laminin subunit beta-1a [K05636]
* lamb1b (119918429): laminin subunit beta-1b [K05636]
* 119888490: LOW QUALITY PROTEIN: laminin subunit alpha-1-like [K05637]
* lama2 (119908545): laminin subunit alpha-2 isoform X1 [K05637]
* 119905872: cadherin-1-like [K05689]
* 119905873: cadherin-1-like [K05689]
* 119917376: B-cadherin-like [K05689]
* 119881916: actin, cytoplasmic-like [K05692]
* actb2 (119885147): actin, cytoplasmic 2 [K05692]
* 119891579: actin, non-muscle 6.2 [K05692]
* 119891581: actin, non-muscle 6.2-like [K05692]
* 119891582: actin-3-like isoform X1 [K05692]
* 119891583: actin-3-like isoform X1 [K05692]
* 119891830: actin, cytoplasmic-like [K05692]
* 119892335: actin, cytoplasmic-like [K05692]
* 119898717: actin, cytoplasmic 2 [K05692]
* 119898722: actin, cytoplasmic 2 [K05692]
* actn4 (119883082): alpha-actinin-4 isoform X1 [K05699]
* actn1 (119910228): alpha-actinin-1 isoform X1 [K05699]
* 119915675: vinculin [K05700]
* 119917713: vinculin-like isoform X1 [K05700]
* 119886292: proto-oncogene tyrosine-protein kinase Src-like isoform X1 [K05704; EC 2.7.10.2]
* src (119905139): proto-oncogene tyrosine-protein kinase Src [K05704; EC 2.7.10.2]
* fn1b (119890165): fibronectin 1b [K05717]
* fn1a (119903882): LOW QUALITY PROTEIN: fibronectin 1a [K05717]
* zmp:0000001082 (119899752): integrin alpha-D isoform X1 [K05718]
* 119899876: integrin alpha-L-like isoform X1 [K05718]
* 119901714: integrin beta-1-like [K05719]
* 119906664: integrin beta-1-like isoform X1 [K05719]
* 119897851: focal adhesion kinase 1-like isoform X1 [K05725; EC 2.7.10.2]
* ptk2aa (119906977): protein tyrosine kinase 2aa isoform X1 [K05725; EC 2.7.10.2]
* arhgef6 (119888529): rho guanine nucleotide exchange factor 6 isoform X1 [K05729]
* col1a1a (119882269): collagen, type I, alpha 1a isoform X1 [K06236]
* col1a2 (119906985): collagen alpha-2(I) chain isoform X1 [K06236]
* col1a1b (119916117): collagen, type I, alpha 1b [K06236]
* col4a4 (119882595): LOW QUALITY PROTEIN: collagen alpha-4(IV) chain [K06237]
* col4a3 (119883277): collagen alpha-5(IV) chain [K06237]
* 119902144: collagen alpha-4(IV) chain-like isoform X1 [K06237]
* 119902146: collagen alpha-1(IV) chain-like [K06237]
* 119903684: collagen alpha-2(IV) chain-like [K06237]
* 119904231: collagen alpha-1(IV) chain-like [K06237]
* col4a5 (119911864): collagen alpha-5(IV) chain isoform X1 [K06237]
* col4a6 (119912490): collagen alpha-6(IV) chain isoform X1 [K06237]
* 119898157: collagen alpha-6(VI) chain-like isoform X1 [K06238]
* 119898159: collagen alpha-6(VI) chain-like [K06238]
* 119898160: LOW QUALITY PROTEIN: collagen alpha-6(VI) chain-like [K06238]
* col6a2 (119902466): collagen alpha-2(VI) chain isoform X1 [K06238]
* col6a1 (119902468): collagen alpha-1(VI) chain [K06238]
* 119903447: collagen alpha-3(VI) chain-like [K06238]
* col6a3 (119903451): LOW QUALITY PROTEIN: uncharacterized protein col6a3 [K06238]
* 119904002: collagen alpha-2(VI) chain-like isoform X1 [K06238]
* 119884657: laminin subunit alpha-5-like [K06240]
* 119887244: LOW QUALITY PROTEIN: laminin subunit alpha-3-like [K06240]
* 119902074: LOW QUALITY PROTEIN: laminin subunit alpha-3-like [K06240]
* lama5 (119905073): laminin subunit alpha-5 [K06240]
* lama4 (119908687): laminin subunit alpha-4 [K06241]
* lamb2l (119905820): laminin subunit beta-2 [K06243]
* lamb2 (119905821): laminin subunit beta-2 [K06243]
* 119885778: laminin subunit beta-3-like [K06244]
* lamb4 (119894266): laminin subunit beta-4 [K06245]
* lamc2 (119902729): laminin subunit gamma-2 [K06246]
* lamc3 (119914248): laminin subunit gamma-3 [K06247]
* chad (119915559): chondroadherin [K06248]
* reln (119894201): reelin isoform X1 [K06249; EC 3.4.21.-]
* vtna (119882807): vitronectin a [K06251]
* vtnb (119895608): vitronectin b [K06251]
* tnc (119892162): tenascin isoform X1 [K06252]
* tnxba (119897774): tenascin [K06252]
* tnr (119902118): tenascin-R [K06252]
* tnn (119902121): tenascin-N isoform X1 [K06252]
* 119907597: tenascin isoform X1 [K06252]
* 119912223: uncharacterized protein LOC119912223 [K06252]
* zmp:0000000846 (119914597): tenascin isoform X1 [K06252]
* tln2a (119889789): talin [K06271]
* tln2b (119894214): talin [K06271]
* tln1 (119914627): talin [K06271]
* 119882724: integrin-linked protein kinase [K06272; EC 2.7.11.1]
* ilk (119895407): integrin-linked protein kinase [K06272; EC 2.7.11.1]
* parvg (119893305): gamma-parvin [K06275]
* parvb (119893659): beta-parvin isoform X1 [K06275]
* parvaa (119894421): parvin, alpha a [K06275]
* 119915938: integrin alpha-D-like isoform X1 [K06461]
* itgb2 (119903528): integrin beta-2 [K06464]
* 119910783: integrin beta-2-like [K06464]
* itga2b (119896058): integrin alpha-IIb isoform X1 [K06476]
* itga1 (119914469): integrin alpha-1 [K06480]
* 119892304: integrin alpha-2-like [K06481]
* 119896009: integrin alpha-3-like isoform X1 [K06482]
* itga3b (119915524): integrin alpha-3b [K06482]
* itga4 (119904395): LOW QUALITY PROTEIN: integrin alpha-4 [K06483]
* itga5 (119905181): integrin alpha-5 [K06484]
* 119889398: integrin alpha-6-like [K06485]
* 119902203: integrin alpha-6-like isoform X1 [K06485]
* itga6a (119904101): LOW QUALITY PROTEIN: integrin alpha-6 [K06485]
* itgav (119903768): LOW QUALITY PROTEIN: integrin alpha-V [K06487]
* 119918606: integrin alpha-V-like [K06487]
* 119892793: integrin beta-3-like [K06493]
* 119916149: integrin beta-3-like [K06493]
* 119894705: integrin beta-4-like [K06525]
* 119915730: integrin beta-4-like [K06525]
* 119884491: B-cell receptor CD22-like [K06527]
* 119888645: LOW QUALITY PROTEIN: vascular cell adhesion protein 1-like [K06527]
* 119892100: B-cell receptor CD22-like [K06527]
* 119892251: LOW QUALITY PROTEIN: B-cell receptor CD22-like [K06527]
* itga7 (119886436): integrin alpha-7 isoform X1 [K06583]
* itga8 (119897697): integrin alpha-8 [K06584]
* itga9 (119917084): integrin alpha-9 [K06585]
* itga10 (119897562): integrin alpha-10 [K06586]
* itga11a (119890350): integrin alpha-11a isoform X1 [K06587]
* itga11b (119894419): integrin alpha-11 isoform X1 [K06587]
* itgb5 (119904548): LOW QUALITY PROTEIN: integrin beta-5 [K06588]
* itgb6 (119890759): integrin beta-6 isoform X1 [K06589]
* itgb8 (119907264): integrin beta-8 isoform X1 [K06591]
* 119898931: LOW QUALITY PROTEIN: nephronectin-like [K06824]
* fbn1 (119890205): LOW QUALITY PROTEIN: fibrillin-1 [K06825]
* 119905919: serine/threonine-protein kinase mTOR [K07203; EC 2.7.11.1]
* rac2 (119898608): ras-related C3 botulinum toxin substrate 2 [K07860]
* rac3b (119915443): ras-related C3 botulinum toxin substrate 3b isoform X1 [K07861]
* col9a1a (119897914): collagen, type IX, alpha 1a [K08131]
* col9a3 (119905276): collagen alpha-3(IX) chain [K08131]
* 119906861: collagen alpha-1(IX) chain-like [K08131]
* col9a2 (119907132): collagen alpha-2(IX) chain [K08131]
* col9a1b (119917279): collagen, type IX, alpha 1b isoform X1 [K08131]
* ccnd2a (119894029): G1/S-specific cyclin-D2a isoform X1 [K10151]
* ccndx (119908399): cyclin Dx [K10151]
* ccnd2b (119918426): G1/S-specific cyclin-D2b [K10151]
* ccnd3 (119886218): G1/S-specific cyclin-D3 isoform X1 [K10152]
* tgfb1a (119882881): transforming growth factor, beta 1a [K13375]
* thbs1b (119909012): thrombospondin-1 [K16857]
* 119910151: thrombospondin-1-like [K16857]
* 119908452: vascular endothelial growth factor A-like [K16859]
* pgfb (119910658): placenta growth factor [K16859]
* fermt1 (119908522): kindlin 1 [K17082]
* fermt2 (119910510): kindlin 2 [K17083]
* fermt3b (119888947): kindlin 3 [K17084]
* pdgfba (119898635): G-box-binding factor isoform X1 [K17386]
* col2a1b (119885994): collagen, type II, alpha 1b isoform X1 [K19719]
* col2a1a (119905271): collagen, type II, alpha 1a isoform X1 [K19719]
* 119904281: NCK adaptor protein 2 [K19862]
* 119890337: LIM and senescent cell antigen-like-containing domain protein 1/2 [K23354]
* lims2 (119903930): LIM and senescent cell antigen-like-containing domain protein 1/2 [K23354]
* 119884098: extracellular matrix protein FRAS1-like [K23379]
* 119887354: extracellular matrix protein FRAS1-like [K23379]
* fras1 (119891691): LOW QUALITY PROTEIN: extracellular matrix protein FRAS1 [K23379]
* frem2b (119882264): FRAS1-related extracellular matrix protein 2b [K23380]
* frem2a (119895884): FRAS1-related extracellular matrix protein 2a [K23380]
* frem1b (119900201): FRAS1-related extracellular matrix protein 1b isoform X1 [K23380]
* frem1a (119913096): FRAS1-related extracellular matrix protein 1a isoform X1 [K23380]
* flnba (119885789): filamin-B isoform X1 [K27392]

The pathway described above: Integrin signaling - Micropterus salmoides (largemouth bass)
KEGG pathway msam04518
